# Aldh3b3
Organism: Mus musculus (translated from human by orthology)
Evidence: text mining, prediction, high-throughput screens or automatic expansion of pathway diagrams; not curated as such by hand
Identifier: J3QMK6
Protein name: Aldehyde dehydrogenase family 3 member B3

Text-mined or predicted regulation:
Transcription factors without a cited paper, each regulates transcription of Aldh3b3: Batf, Bcl11a, Ebf1, Irf4, Pax5, Tcf12, Yy1 [ENCODE-distal]; Ctcf, Gata3 [PAZAR, DoRothEA confidence D]; Foxa1, Tfap2c [ARACNe-GTEx, PAZAR, DoRothEA confidence D]